Hydrogen sulfide biosynthesis in Phyllobacterium brassicacearum

Class: Sulfur metabolism. Proteins placed by automatic annotation (unreviewed entries).

Sub-pathway: sulfite from sulfate
Step 1 of 3: sulfate adenylyltransferase (EC 2.7.7.4). Genes: cysD (CU102_00800, A0A2P7BVY6)
  sulfate + ATP + H(+) = adenosine 5'-phosphosulfate + diphosphate [RHEA:18133]
Step 1 of 3: sulfate adenylyltransferase (EC 2.7.7.4); adenylyl-sulfate kinase (EC 2.7.1.25). Genes: cysC (CU102_00795, A0A2P7BVY5)
  sulfate + ATP + H(+) = adenosine 5'-phosphosulfate + diphosphate [RHEA:18133]
  adenosine 5'-phosphosulfate + ATP = 3'-phosphoadenylyl sulfate + ADP + H(+) [RHEA:24152]
